A KEGG organism pathway
Organism: Acinetobacter oleivorans (Prokaryotes > Bacteria > other Gammaproteobacteria > Acinetobacter)
Projected from a reference pathway through KEGG orthologs, so not all of it need apply to this organism.

[Reaction sequence 1 (genes listed for only part of it)]
Step 1: UDP-N-acetyl-alpha-D-glucosamine => UDP-3-O-(3-hydroxytetradecanoyl)-N-acetylglucosamine. (3R)-3-Hydroxytetradecanoyl-[acyl-carrier protein] + UDP-N-acetyl-alpha-D-glucosamine <=> Acyl-carrier protein + UDP-3-O-(3-hydroxytetradecanoyl)-N-acetylglucosamine (R04567, EC 2.3.1.129). Catalysed by UDP-N-acetylglucosamine acyltransferase: AOLE_07360.
Step 2: UDP-3-O-(3-hydroxytetradecanoyl)-N-acetylglucosamine => UDP-3-O-(3-hydroxytetradecanoyl)-D-glucosamine. UDP-3-O-(3-hydroxytetradecanoyl)-N-acetylglucosamine + H2O <=> UDP-3-O-(3-hydroxytetradecanoyl)-D-glucosamine + Acetate (R04587, EC 3.5.1.108). Catalysed by UDP-3-O-[3-hydroxymyristoyl] N-acetylglucosamine deacetylase: lpxC (AOLE_00735).
Step 3: UDP-3-O-(3-hydroxytetradecanoyl)-D-glucosamine => UDP-2,3-bis(3-hydroxytetradecanoyl)glucosamine. UDP-3-O-(3-hydroxytetradecanoyl)-D-glucosamine + (3R)-3-Hydroxytetradecanoyl-[acyl-carrier protein] <=> UDP-2,3-bis(3-hydroxytetradecanoyl)glucosamine + Acyl-carrier protein (R04550, EC 2.3.1.191). Catalysed by UDP-3-O-[3-hydroxymyristoyl] glucosamine N-acyltransferase: lpxD (AOLE_07350).
Step 4: UDP-2,3-bis(3-hydroxytetradecanoyl)glucosamine => Lipid X. UDP-2,3-bis(3-hydroxytetradecanoyl)glucosamine + H2O <=> UMP + Lipid X (R04549, EC 3.6.1.54). Catalysed by UDP-2,3-diacylglucosamine hydrolase: AOLE_06620.
Step 5: UDP-2,3-bis(3-hydroxytetradecanoyl)glucosamine + Lipid X => Lipid A disaccharide. UDP-2,3-bis(3-hydroxytetradecanoyl)glucosamine + Lipid X <=> UDP + Lipid A disaccharide (R04606, EC 2.4.1.182). Catalysed by lipid-A-disaccharide synthase: AOLE_10450.
Step 6: Lipid A disaccharide => 2,3,2'3'-Tetrakis(3-hydroxytetradecanoyl)-D-glucosaminyl-1,6-beta-D-glucosamine 1,4'-bisphosphate. ATP + Lipid A disaccharide <=> ADP + 2,3,2'3'-Tetrakis(3-hydroxytetradecanoyl)-D-glucosaminyl-1,6-beta-D-glucosamine 1,4'-bisphosphate (R04657, EC 2.7.1.130). Catalysed by tetraacyldisaccharide 4'-kinase: AOLE_10860.
Step 7: 2,3,2'3'-Tetrakis(3-hydroxytetradecanoyl)-D-glucosaminyl-1,6-beta-D-glucosamine 1,4'-bisphosphate => 3-Deoxy-D-manno-octulosonyl-lipid IV(A). 2,3,2'3'-Tetrakis(3-hydroxytetradecanoyl)-D-glucosaminyl-1,6-beta-D-glucosamine 1,4'-bisphosphate + CMP-3-deoxy-D-manno-octulosonate <=> 3-Deoxy-D-manno-octulosonyl-lipid IV(A) + CMP (R04658, EC 2.4.99.12). Catalysed by 3-deoxy-D-manno-octulosonic-acid transferase: AOLE_00820.
Step 8: 3-Deoxy-D-manno-octulosonyl-lipid IV(A) => KDO2-lipid IVA. 3-Deoxy-D-manno-octulosonyl-lipid IV(A) + CMP-3-deoxy-D-manno-octulosonate <=> KDO2-lipid IVA + CMP (R05074, EC 2.4.99.13). Catalysed by 3-deoxy-D-manno-octulosonic-acid transferase: AOLE_00820.
Step 9: KDO2-lipid IVA => Lauroyl-KDO2-lipid IV(A). Dodecanoyl-[acyl-carrier protein] + KDO2-lipid IVA <=> Lauroyl-KDO2-lipid IV(A) + Acyl-carrier protein (R05146, EC 2.3.1.241). Catalysed by Kdo2-lipid IVA lauroyltransferase/acyltransferase: AOLE_04275, AOLE_13205, AOLE_17270.
Step 10: Lauroyl-KDO2-lipid IV(A) => KDO2-lipid A. Reaction R05075. No gene is listed for this step.

[Further reactions]
- 1-Dephospho-KDO2-lipid A => 1-PEtN-KDO2-lipid A. Phosphatidylethanolamine + 1-Dephospho-KDO2-lipid A <=> Diacylglycerol + 1-PEtN-KDO2-lipid A (R12202, EC 2.7.8.43). Catalysed by lipid A ethanolaminephosphotransferase: AOLE_03445.
- KDO2-lipid A => KDO2-lipid A 1-(2-aminoethyl diphosphate). Phosphatidylethanolamine + KDO2-lipid A <=> Diacylglycerol + KDO2-lipid A 1-(2-aminoethyl diphosphate) (R11555, EC 2.7.8.43). Catalysed by lipid A ethanolaminephosphotransferase: AOLE_03445.
- KDO2-lipid A 1-(2-aminoethyl diphosphate) => KDO2-lipid A 1,4'-bis(2-aminoethyl diphosphate). Phosphatidylethanolamine + KDO2-lipid A 1-(2-aminoethyl diphosphate) <=> Diacylglycerol + KDO2-lipid A 1,4'-bis(2-aminoethyl diphosphate) (R11557, EC 2.7.8.43). Catalysed by lipid A ethanolaminephosphotransferase: AOLE_03445.
- KDO2-lipid A => (S)-2-Hydroxymyristate-modified lipid A. KDO2-lipid A + 2-Oxoglutarate + Oxygen <=> (S)-2-Hydroxymyristate-modified lipid A + Succinate + CO2 (R12210, EC 1.14.11.-). Catalysed by beta-hydroxylase: AOLE_17900.
- D-Arabinose 5-phosphate => 3-Deoxy-D-manno-octulosonate 8-phosphate. 3-Deoxy-D-manno-octulosonate 8-phosphate + Orthophosphate <=> Phosphoenolpyruvate + D-Arabinose 5-phosphate + H2O (R03254, EC 2.5.1.55). Catalysed by 2-dehydro-3-deoxyphosphooctonate aldolase (KDO 8-P synthase): AOLE_08345.
- 3-Deoxy-D-manno-octulosonate 8-phosphate => 3-Deoxy-D-manno-octulosonate. 3-Deoxy-D-manno-octulosonate 8-phosphate + H2O <=> 3-Deoxy-D-manno-octulosonate + Orthophosphate (R03350, EC 3.1.3.45). Catalysed by 3-deoxy-D-manno-octulosonate 8-phosphate phosphatase (KDO 8-P phosphatase): AOLE_13025.
- 3-Deoxy-D-manno-octulosonate => CMP-3-deoxy-D-manno-octulosonate. CTP + 3-Deoxy-D-manno-octulosonate <=> Diphosphate + CMP-3-deoxy-D-manno-octulosonate (R03351, EC 2.7.7.38). Catalysed by 3-deoxy-manno-octulosonate cytidylyltransferase (CMP-KDO synthetase): AOLE_10855.
- Octadecanoyl-[acyl-carrier protein] + H. pylori KDO2-lipid IVA <=> Stearoyl-KDO2-lipid IVA + Acyl-carrier protein (R12193, EC 2.3.1.-). Catalysed by Kdo2-lipid IVA lauroyltransferase/acyltransferase: AOLE_04275, AOLE_13205, AOLE_17270.
- D-Arabinose 5-phosphate <=> D-Ribulose 5-phosphate (R01530, EC 5.3.1.13). Catalysed by arabinose-5-phosphate isomerase: AOLE_13030.
- 3-Deoxy-D-manno-octulosonyl-lipid IV(A) + CMP-3-deoxy-D-manno-octulosonate <=> Di[3-deoxy-D-manno-octulosonyl]-lipid IV(A) + CMP (R06285, EC 2.4.99.13). Catalysed by 3-deoxy-D-manno-octulosonic-acid transferase: AOLE_00820.

The pathway described above: Lipopolysaccharide biosynthesis - Acinetobacter oleivorans
KEGG pathway acd00540
Class: Metabolism > Glycan biosynthesis and metabolism
